Heparan sulfate biosynthesis in Latimeria chalumnae

Class: Glycan metabolism. Proteins placed by automatic annotation (unreviewed entries).

Member: [heparan sulfate]-glucosamine N-sulfotransferase (EC 2.8.2.8). Genes: ENSLACG00000016258.1 (H3B991)
  alpha-D-glucosaminyl-[heparan sulfate](n) + 3'-phosphoadenylyl sulfate = N-sulfo-alpha-D-glucosaminyl-[heparan sulfate](n) + adenosine 3',5'-bisphosphate + 2 H(+) [RHEA:21980]
Member: protein xylosyltransferase (EC 2.4.2.26). Genes: XYLT1 (H3AK56), XYLT2 (H3B7F8)
  L-seryl-[protein] + UDP-alpha-D-xylose = 3-O-(beta-D-xylosyl)-L-seryl-[protein] + UDP + H(+) [RHEA:50192]
Other members. Genes: NDST3 (H3A5G8), NDST2A (H3AB78), LOC102363669 (H3AT18)
